MapMan bin: Protein biosynthesis > ribosome biogenesis > large ribosomal subunit (LSU)
Species: Coffea canephora
Database: MapMan bin assignment (PLAZA 5.0)
Identifier: 17.1.2
Parent bin: Protein biosynthesis > ribosome biogenesis
Child terms with annotated genes: Protein biosynthesis > ribosome biogenesis > large ribosomal subunit (LSU) > LSU proteome (119); Protein biosynthesis > ribosome biogenesis > large ribosomal subunit (LSU) > LSU processome (41)

Protein biosynthesis > ribosome biogenesis > large ribosomal subunit (LSU) > LSU proteome (119):
- Cc09_g09060
- Cc00_g07470
- Cc08_g16760
- Cc08_g08940
- Cc00_g24430
- Cc00_g18280
- Cc00_g31240
- Cc01_g09540
- Cc10_g09610
- Cc02_g27580
- Cc00_g06980
- Cc03_g06120
- Cc04_g00290
- Cc01_g07570
- Cc08_g07900
- Cc01_g12170
- Cc02_g06370
- Cc01_g03730
- Cc03_g01040
- Cc04_g03180
- Cc08_g08200
- Cc11_g07470
- Cc01_g05860
- Cc10_g13540
- Cc04_g06180
- Cc03_g01600
- Cc02_g25460
- Cc08_g06460
- Cc08_g10180
- Cc00_g16090
- Cc06_g19540
- Cc00_g29710
- Cc06_g20690
- Cc11_g16520
- Cc00_g32200
- Cc06_g23380
- Cc05_g13010
- Cc00_g12900
- Cc02_g00680
- Cc00_g17890
- Cc00_g23840
- Cc02_g30200
- Cc09_g04990
- Cc02_g07030
- Cc02_g39790
- Cc00_g03960
- Cc09_g09770
- Cc02_g34250
- Cc06_g22110
- Cc06_g13350
- Cc06_g10930
- Cc00_g29450
- Cc01_g15430
- Cc02_g37930
- Cc11_g07580
- Cc01_g02050
- Cc01_g17000
- Cc02_g22160
- Cc02_g06380
- Cc08_g01480
- Cc03_g15380
- Cc05_g00070
- Cc02_g39530
- Cc07_g19640
- Cc04_g02250
- Cc00_g30750
- Cc01_g18110
- Cc07_g04360
- Cc00_g13980
- Cc05_g00690
- Cc07_g07050
- Cc01_g16340
- Cc04_g04960
- Cc02_g34490
- Cc06_g02290
- Cc07_g18950
- Cc02_g29330
- Cc11_g16800
- Cc03_g11560
- Cc00_g04190
- Cc10_g12750
- Cc01_g03600
- Cc06_g05730
- Cc02_g38500
- Cc07_g11870
- Cc01_g20870
- Cc06_g15600
- Cc02_g00470
- Cc11_g15690
- Cc00_g31610
- Cc01_g17890
- Cc00_g00910
- Cc02_g23210
- Cc01_g21010
- Cc03_g07750
- Cc02_g00860
- Cc03_g15710
- Cc00_g33610
- Cc00_g14220
- Cc04_g11730
- Cc00_g28860
- Cc02_g02770
- Cc00_g00920
- Cc09_g09320
- Cc01_g04620
- Cc04_g14840
- Cc00_g20240
- Cc00_g29240
- Cc07_g09530
- Cc05_g08530
- Cc02_g08400
- Cc05_g01470
- Cc00_g30820
- Cc07_g03330
- Cc01_g21100
- Cc11_g13030
- Cc06_g20660
- Cc06_g05500
- Cc02_g06780

Protein biosynthesis > ribosome biogenesis > large ribosomal subunit (LSU) > LSU processome (41):
Cc00_g05410, Cc00_g06320, Cc01_g05200, Cc01_g07790, Cc01_g07990, Cc01_g14450, Cc01_g17200, Cc02_g03920, Cc02_g05710, Cc02_g10240, Cc02_g11370, Cc02_g17180, Cc02_g22270, Cc02_g29020, Cc04_g00350, Cc04_g00390, Cc04_g00890, Cc04_g01520, Cc04_g09960, Cc05_g04600, Cc05_g12240, Cc05_g16260, Cc06_g04250, Cc06_g08630, Cc07_g01750,
Cc07_g04170, Cc07_g12120, Cc07_g12140, Cc07_g13040, Cc07_g19170, Cc07_g19180, Cc08_g06430, Cc08_g06510, Cc08_g15250, Cc09_g05380, Cc09_g05510, Cc09_g07750, Cc09_g09110, Cc10_g04520, Cc10_g13130, Cc11_g14270
